Prephenate biosynthesis in Alkalihalobacillus trypoxylicola

Class: Metabolic intermediate biosynthesis. Proteins placed by automatic annotation (unreviewed entries).

Sub-pathway: prephenate from chorismate
Step 1 of 1: chorismate mutase (EC 5.4.99.5). Genes: AZF04_18040 (A0A162EGZ9)
  chorismate = prephenate [RHEA:13897]
